# Phenylalanine, tyrosine and tryptophan biosynthesis - Mucilaginibacter rubeus
KEGG pathway mrub00400
Organism: Mucilaginibacter rubeus (Prokaryotes > Bacteria > Bacteroidota > Mucilaginibacter)
Genes are placed on KEGG's reference pathway by orthology. The organism may not use every step.
Class: Metabolism > Amino acid metabolism

[Tryptophan biosynthesis, chorismate => tryptophan (module M00023, complete in this genome)]
Step 1: Chorismate => Anthranilate. Chorismate + Ammonia <=> Anthranilate + Pyruvate + H2O (R00985, EC 4.1.3.27). Catalysed by anthranilate synthase component I: DEO27_028525; anthranilate synthase component II: DEO27_028530. Alternatively: Chorismate + L-Glutamine <=> Anthranilate + Pyruvate + L-Glutamate (R00986, EC 4.1.3.27). Catalysed by anthranilate synthase component I: DEO27_028525; anthranilate synthase component II: DEO27_028530.
Step 2: Anthranilate <=> N-(5-Phospho-D-ribosyl)anthranilate. N-(5-Phospho-D-ribosyl)anthranilate + Diphosphate <=> Anthranilate + 5-Phospho-alpha-D-ribose 1-diphosphate (R01073, EC 2.4.2.18). Catalysed by anthranilate phosphoribosyltransferase: trpD (DEO27_003995).
Step 3: N-(5-Phospho-D-ribosyl)anthranilate <=> 1-(2-Carboxyphenylamino)-1-deoxy-D-ribulose 5-phosphate. Reaction R03509. No gene is listed for this step.
Step 4: 1-(2-Carboxyphenylamino)-1-deoxy-D-ribulose 5-phosphate <=> Indoleglycerol phosphate. 1-(2-Carboxyphenylamino)-1-deoxy-D-ribulose 5-phosphate <=> Indoleglycerol phosphate + CO2 + H2O (R03508, EC 4.1.1.48). Catalysed by indole-3-glycerol phosphate synthase: trpC (DEO27_028535).
Step 5: Indoleglycerol phosphate <=> L-Tryptophan. L-Serine + Indoleglycerol phosphate <=> L-Tryptophan + D-Glyceraldehyde 3-phosphate + H2O (R02722, EC 4.2.1.20). Catalysed by tryptophan synthase alpha chain: DEO27_004010; tryptophan synthase beta chain: DEO27_004000.

[Shikimate pathway, phosphoenolpyruvate + erythrose-4P => chorismate (module M00022, partly present)]
Step 1: Phosphoenolpyruvate + D-Erythrose 4-phosphate => 2-Dehydro-3-deoxy-D-arabino-heptonate 7-phosphate. Reaction R01826. No gene is listed for this step.
Step 2: 2-Dehydro-3-deoxy-D-arabino-heptonate 7-phosphate => 3-Dehydroquinate. 2-Dehydro-3-deoxy-D-arabino-heptonate 7-phosphate <=> 3-Dehydroquinate + Orthophosphate (R03083, EC 4.2.3.4). Catalysed by 3-dehydroquinate synthase: aroB (DEO27_011080).
Step 3: 3-Dehydroquinate <=> 3-Dehydroshikimate. 3-Dehydroquinate <=> 3-Dehydroshikimate + H2O (R03084, EC 4.2.1.10). Catalysed by 3-dehydroquinate dehydratase II: aroQ (DEO27_010120).
Step 4: 3-Dehydroshikimate <=> Shikimate. Reaction R02413. No gene is listed for this step.
Step 5: Shikimate => Shikimate 3-phosphate. ATP + Shikimate <=> ADP + Shikimate 3-phosphate (R02412, EC 2.7.1.71). Catalysed by shikimate kinase: DEO27_001095.
Step 6: Shikimate 3-phosphate <=> 5-O-(1-Carboxyvinyl)-3-phosphoshikimate. Phosphoenolpyruvate + Shikimate 3-phosphate <=> Orthophosphate + 5-O-(1-Carboxyvinyl)-3-phosphoshikimate (R03460, EC 2.5.1.19). Catalysed by 3-phosphoshikimate 1-carboxyvinyltransferase: aroA (DEO27_011105).
Step 7: 5-O-(1-Carboxyvinyl)-3-phosphoshikimate => Chorismate. 5-O-(1-Carboxyvinyl)-3-phosphoshikimate <=> Chorismate + Orthophosphate (R01714, EC 4.2.3.5). Catalysed by chorismate synthase: aroC (DEO27_011110).

[Phenylalanine biosynthesis, chorismate => phenylpyruvate => phenylalanine (module M00024, partly present)]
Step 1: Chorismate <=> Prephenate (R01715, EC 5.4.99.5). Catalysed by chorismate mutase: DEO27_011100.
Step 2: Prephenate => Phenylpyruvate. Prephenate <=> Phenylpyruvate + H2O + CO2 (R01373, EC 4.2.1.51). Catalysed by prephenate dehydratase: DEO27_011095.
Step 3: Phenylpyruvate <=> L-Phenylalanine. L-Phenylalanine + 2-Oxoglutarate <=> Phenylpyruvate + L-Glutamate (R00694, EC 2.6.1.1, 2.6.1.9). Catalysed by aspartate aminotransferase: DEO27_004900, DEO27_011160, DEO27_027505; histidinol-phosphate aminotransferase: DEO27_007230, hisC (DEO27_013960).

[Tyrosine biosynthesis, chorismate => HPP => tyrosine (module M00025, partly present)]
Step 1: Chorismate <=> Prephenate. Reaction R01715 (DEO27_011100), as in step 1 of module M00024.
Step 2: Prephenate <=> 3-(4-Hydroxyphenyl)pyruvate. Prephenate + NADP+ <=> 3-(4-Hydroxyphenyl)pyruvate + CO2 + NADPH + H+ (R01730, EC 1.3.1.13). Catalysed by prephenate dehydrogenase (NADP+): DEO27_029785.
Step 3: 3-(4-Hydroxyphenyl)pyruvate <=> L-Tyrosine. L-Tyrosine + 2-Oxoglutarate <=> 3-(4-Hydroxyphenyl)pyruvate + L-Glutamate (R00734, EC 2.6.1.1, 2.6.1.9). Catalysed by aspartate aminotransferase: DEO27_004900, DEO27_011160, DEO27_027505; histidinol-phosphate aminotransferase: DEO27_007230, hisC.

[Further reactions]
- L-Arogenate => L-Phenylalanine. L-Arogenate <=> L-Phenylalanine + H2O + CO2 (R00691, EC 4.2.1.51). Catalysed by prephenate dehydratase: DEO27_011095.
- Indoleglycerol phosphate <=> Indole. Indoleglycerol phosphate <=> Indole + D-Glyceraldehyde 3-phosphate (R02340, EC 4.2.1.20). Catalysed by tryptophan synthase alpha chain: DEO27_004010; tryptophan synthase beta chain: DEO27_004000.
- Indole => L-Tryptophan. L-Serine + Indole <=> L-Tryptophan + H2O (R00674, EC 4.2.1.20). Catalysed by tryptophan synthase alpha chain: DEO27_004010; tryptophan synthase beta chain: DEO27_004000.
- L-Phenylalanine => L-Tyrosine. Tetrahydrobiopterin + L-Phenylalanine + Oxygen <=> Dihydrobiopterin + L-Tyrosine + H2O (R01795, EC 1.14.16.1). Catalysed by phenylalanine-4-hydroxylase: DEO27_001925.

[Modules complete in this genome]
- Tryptophan biosynthesis, chorismate => tryptophan (M00023)
